CTP biosynthesis via de novo pathway in Streptosporangium sandarakinum

Class: Pyrimidine metabolism. Proteins placed by automatic annotation (unreviewed entries).

Sub-pathway: UDP from UMP (UMPK route)
Step 1 of 1: UMP kinase (EC 2.7.4.22). Genes: pyrH (HDA43_001579, A0A852UTY5)
  UMP + ATP = UDP + ADP [RHEA:24400]

Sub-pathway: CTP from UDP
Step 2 of 2: CTP synthase (glutamine hydrolyzing) (EC 6.3.4.2). Genes: pyrG (HDA43_000745, A0A852USX3)
  UTP + L-glutamine + ATP + H2O = CTP + L-glutamate + ADP + phosphate + 2 H(+) [RHEA:26426]
  L-glutamine + H2O = L-glutamate + NH4(+) [RHEA:15889]
  UTP + NH4(+) + ATP = CTP + ADP + phosphate + 2 H(+) [RHEA:16597]
